L-histidine degradation into L-glutamate in Massilia eurypsychrophila

Class: Amino-acid degradation. Proteins placed by automatic annotation (unreviewed entries).

Sub-pathway: N-formimidoyl-L-glutamate from L-histidine
Step 1 of 3: histidine ammonia-lyase (EC 4.3.1.3). Genes: hutH (CR105_04120, A0A2G8TKG7)
  L-histidine = trans-urocanate + NH4(+) [RHEA:21232]
Step 2 of 3: urocanate hydratase (EC 4.2.1.49). Genes: hutU (CR105_04125, A0A2G8TJS0)
  4-imidazolone-5-propanoate = trans-urocanate + H2O [RHEA:13101]
Step 3 of 3: imidazolonepropionase (EC 3.5.2.7). Genes: hutI (CR105_04100, A0A2G8TKY3)
  4-imidazolone-5-propanoate + H2O = N-formimidoyl-L-glutamate [RHEA:23660]
